# Photosynthesis > photophosphorylation > photosystem II > assembly > thioredoxin (TRX-M)

Organism: Populus trichocarpa
Source: MapMan bin assignment (PLAZA 5.0)

Genes assigned to this bin (8):
LOC18099015, LOC7462339, LOC7469198, LOC18095596, LOC18110549, LOC7490038, LOC18104642, LOC7466424

Identifier: 1.1.1.3.22
Parent bin: Photosynthesis > photophosphorylation > photosystem II > assembly
